HIF-1 signaling pathway - Gracilinanus agilis (agile gracile opossum)
KEGG pathway gas04066
Organism: Gracilinanus agilis (agile gracile opossum) (Eukaryotes > Animals > Mammals > Didelphimorphia)
Derived from the reference map by orthology, which does not show that the pathway is active here.
Class: Environmental Information Processing > Signal transduction

Hypoxia-inducible factor 1 (HIF-1) is a transcription factor that functions as a master regulator of oxygen homeostasis. It consists of two subunits: an inducibly-expressed HIF-1alpha subunit and a constitutively-expressed HIF-1beta subunit. Under normoxia, HIF-1 alpha undergoes hydroxylation at specific prolyl residues which leads to an immediate ubiquitination and subsequent proteasomal degradation of the subunit. In contrast, under hypoxia, HIF-1 alpha subunit becomes stable and interacts with coactivators such as p300/CBP to modulate its transcriptional activity. Eventually, HIF-1 acts as a master regulator of numerous hypoxia-inducible genes under hypoxic conditions. The target genes of HIF-1 encode proteins that increase O2 delivery and mediate adaptive responses to O2 deprivation. Despite its name, HIF-1 is induced not only in response to reduced oxygen availability but also by other stimulants, such as nitric oxide, or various growth factors.

## Interactions and regulation (reference wiring, genes placed by orthology)
* IL6 activates IL6R.
* IL6R indirectly activates STAT3.
* STAT3 induces expression of HIF1A.
* IFNG activates IFNGR1/IFNGR2.
* IFNGR1/IFNGR2 indirectly activates RELA/NFKB1.
* RELA/NFKB1 induces expression of HIF1A.
* INS/EGF/IGF1 activates INSR group (INSR, EGFR, IGF1R, ERBB2).
* INSR group indirectly activates MAP2K1/MAP2K2 and PIK3CD group (PIK3CD, PIK3CB, PIK3CA, PIK3R1, 123256513 [PIK3R1_2_3], 123256515 [PIK3R1_2_3]).
* MAP2K1/MAP2K2 activates MAPK3/MAPK1.
* MAPK3/MAPK1 activates MKNK2/MKNK1.
* MAPK3/MAPK1 inhibits EIF4EBP1.
* MKNK2/MKNK1 activates EIF4E1B/EIF4E2/EIF4E.
* EIF4EBP1 inhibits EIF4E1B/EIF4E2/EIF4E.
* PIK3CD group activates AKT1/AKT2/AKT3.
* AKT1/AKT2/AKT3 indirectly activates MTOR.
* MTOR activates RPS6KB1/RPS6KB2.
* MTOR inhibits EIF4EBP1.
* RPS6KB1/RPS6KB2 activates RPS6/123251511 [RP-S6e].
* Lipopolysaccharide activates TLR4.
* TLR4 indirectly activates RELA/NFKB1.
* The complex of VHL + RBX1 + ELOB + ELOC/123240112 [ELOC] inhibits HIF1A by ubiquitination.
* Nitric oxide inhibits EGLN3/EGLN2/EGLN1.
* EGLN3/EGLN2/EGLN1 activates HIF1A.
* Oxygen activates EGLN3/EGLN2/EGLN1.
* Fe2+ activates EGLN3/EGLN2/EGLN1.
* The complex of ARNT + CREBBP/EP300 + HIF1A induces expression of 123254579 [TIMP1], LTBR, EPO, TFRC, VEGFA, FLT1/123253770 [FLT1], EGF, SERPINE1, ANGPT1/ANGPT2/ANGPT4, TEK, EDN1, NOS2, NOS3, HMOX1, NPPA, SLC2A1, PDK1, HK1 group (HK1, HK3, HK2, 123234410 [HK]), PFKL/PFKP/PFKM, GAPDH group (GAPDH, 123230458 [GAPDH], 123231403 [GAPDH], 123234933 [GAPDH], 123236512 [GAPDH], 123236531 [GAPDH], 123237303 [GAPDH], 123237338 [GAPDH], 123237394 [GAPDH], 123237540 [GAPDH], 123237696 [GAPDH], 123239189 [GAPDH], 123240928 [GAPDH], 123241045 [GAPDH], 123241328 [GAPDH], 123242228 [GAPDH], 123243668 [GAPDH], 123243751 [GAPDH], 123244646 [GAPDH], 123244714 [GAPDH], 123245547 [GAPDH], 123247825 [GAPDH], 123248608 [GAPDH], 123249065 [GAPDH], 123249082 [GAPDH], 123250579 [GAPDH], 123250948 [GAPDH], 123251164 [GAPDH], 123251223 [GAPDH], 123252997 [GAPDH], 123253045 [GAPDH], 123253318 [GAPDH], 123253864 [GAPDH], 123254896 [GAPDH], 123255000 [GAPDH], 123255395 [GAPDH], 123255953 [GAPDH], 123256676 [GAPDH], 123256710 [GAPDH]), ALDOA group (ALDOA, ALDOC, ALDOB, 123231377 [ALDO], 123235793 [ALDO], 123241969 [ALDO], 123246995 [ALDO], 123249159 [ALDO], 123252299 [ALDO], 123255437 [ALDO], 123255515 [ALDO]), PGK1 group (PGK1, 123231054 [PGK], 123231554 [PGK], 123245350 [PGK], 123245642 [PGK]), PFKFB3, LDHB group (LDHB, LDHA, 123251306 [LDH], 123252056 [LDH], 123252057 [LDH]), BCL2, CDKN1A/CDKN1B and ENO1 group (ENO1, ENO3, ENO2, 123239987 [ENO1_2_3], 123243082 [ENO1_2_3], 123246969 [ENO1_2_3]).
* Ascorbate activates EGLN3/EGLN2/EGLN1.
* 2-Oxoglutarate activates EGLN3/EGLN2/EGLN1.
* CYBB activates Superoxide.
* Superoxide activates PLCG1/PLCG2.
* PLCG1/PLCG2 activates Diacylglycerol and D-myo-Inositol 1,4,5-trisphosphate.
* Diacylglycerol activates PRKCA group (PRKCA, PRKCB, 123254168 [PRKCG], 123255143 [PRKCG]).
* PRKCA group activates MTOR.
* PRKCA group inhibits EGLN3/EGLN2/EGLN1.
* Calcium cation activates CAMK2G group (CAMK2G, CAMK2B, CAMK2A, 123252280 [CAMK2]).
* CAMK2G group activates CREBBP/EP300.
* PDK1 inhibits PDHA1/PDHB by phosphorylation.

## Genes
* LDHB (123249689): L-lactate dehydrogenase B chain [K00016; EC 1.1.1.27]
* LDHA (123250957): L-lactate dehydrogenase A chain [K00016; EC 1.1.1.27]
* 123251306: L-lactate dehydrogenase A chain-like isoform X1 [K00016; EC 1.1.1.27]
* 123252056: L-lactate dehydrogenase A chain-like [K00016; EC 1.1.1.27]
* 123252057: L-lactate dehydrogenase A chain-like isoform X1 [K00016; EC 1.1.1.27]
* 123230458: glyceraldehyde-3-phosphate dehydrogenase-like [K00134; EC 1.2.1.12]
* 123231403: glyceraldehyde-3-phosphate dehydrogenase [K00134; EC 1.2.1.12]
* 123234933: glyceraldehyde-3-phosphate dehydrogenase-like [K00134; EC 1.2.1.12]
* 123236512: glyceraldehyde-3-phosphate dehydrogenase-like [K00134; EC 1.2.1.12]
* 123236531: glyceraldehyde-3-phosphate dehydrogenase-like [K00134; EC 1.2.1.12]
* 123237303: glyceraldehyde-3-phosphate dehydrogenase-like [K00134; EC 1.2.1.12]
* 123237338: glyceraldehyde-3-phosphate dehydrogenase-like [K00134; EC 1.2.1.12]
* 123237394: glyceraldehyde-3-phosphate dehydrogenase-like [K00134; EC 1.2.1.12]
* 123237540: glyceraldehyde-3-phosphate dehydrogenase [K00134; EC 1.2.1.12]
* 123237696: glyceraldehyde-3-phosphate dehydrogenase-like [K00134; EC 1.2.1.12]
* 123239189: glyceraldehyde-3-phosphate dehydrogenase-like [K00134; EC 1.2.1.12]
* 123240928: glyceraldehyde-3-phosphate dehydrogenase-like [K00134; EC 1.2.1.12]
* 123241045: glyceraldehyde-3-phosphate dehydrogenase-like [K00134; EC 1.2.1.12]
* 123241328: glyceraldehyde-3-phosphate dehydrogenase-like [K00134; EC 1.2.1.12]
* 123242228: glyceraldehyde-3-phosphate dehydrogenase-like [K00134; EC 1.2.1.12]
* 123243668: glyceraldehyde-3-phosphate dehydrogenase-like [K00134; EC 1.2.1.12]
* 123243751: glyceraldehyde-3-phosphate dehydrogenase-like [K00134; EC 1.2.1.12]
* 123244646: glyceraldehyde-3-phosphate dehydrogenase-like [K00134; EC 1.2.1.12]
* 123244714: glyceraldehyde-3-phosphate dehydrogenase-like [K00134; EC 1.2.1.12]
* 123245547: glyceraldehyde-3-phosphate dehydrogenase-like [K00134; EC 1.2.1.12]
* 123247825: glyceraldehyde-3-phosphate dehydrogenase-like [K00134; EC 1.2.1.12]
* 123248608: glyceraldehyde-3-phosphate dehydrogenase-like [K00134; EC 1.2.1.12]
* 123249065: glyceraldehyde-3-phosphate dehydrogenase-like isoform X1 [K00134; EC 1.2.1.12]
* 123249082: glyceraldehyde-3-phosphate dehydrogenase-like [K00134; EC 1.2.1.12]
* GAPDH (123250540): glyceraldehyde-3-phosphate dehydrogenase [K00134; EC 1.2.1.12]
* 123250579: glyceraldehyde-3-phosphate dehydrogenase-like [K00134; EC 1.2.1.12]
* 123250948: glyceraldehyde-3-phosphate dehydrogenase-like [K00134; EC 1.2.1.12]
* 123251164: glyceraldehyde-3-phosphate dehydrogenase-like [K00134; EC 1.2.1.12]
* 123251223: glyceraldehyde-3-phosphate dehydrogenase-like [K00134; EC 1.2.1.12]
* 123252997: glyceraldehyde-3-phosphate dehydrogenase-like [K00134; EC 1.2.1.12]
* 123253045: glyceraldehyde-3-phosphate dehydrogenase-like [K00134; EC 1.2.1.12]
* 123253318: glyceraldehyde-3-phosphate dehydrogenase-like [K00134; EC 1.2.1.12]
* 123253864: glyceraldehyde-3-phosphate dehydrogenase-like [K00134; EC 1.2.1.12]
* 123254896: glyceraldehyde-3-phosphate dehydrogenase-like [K00134; EC 1.2.1.12]
* 123255000: glyceraldehyde-3-phosphate dehydrogenase-like [K00134; EC 1.2.1.12]
* 123255395: glyceraldehyde-3-phosphate dehydrogenase-like isoform X1 [K00134; EC 1.2.1.12]
* 123255953: glyceraldehyde-3-phosphate dehydrogenase-like [K00134; EC 1.2.1.12]
* 123256676: glyceraldehyde-3-phosphate dehydrogenase-like [K00134; EC 1.2.1.12]
* 123256710: glyceraldehyde-3-phosphate dehydrogenase-like [K00134; EC 1.2.1.12]
* PDHA1 (123242405): pyruvate dehydrogenase E1 component subunit alpha, somatic form, mitochondrial [K00161; EC 1.2.4.1]
* PDHB (123233959): pyruvate dehydrogenase E1 component subunit beta, mitochondrial isoform X1 [K00162; EC 1.2.4.1]
* HMOX1 (123248691): heme oxygenase 1 [K00510; EC 1.14.14.18]
* HK1 (123233019): hexokinase-1 isoform X1 [K00844; EC 2.7.1.1]
* 123234410: hexokinase HKDC1-like [K00844; EC 2.7.1.1]
* HK3 (123235495): hexokinase-3 [K00844; EC 2.7.1.1]
* HK2 (123236995): hexokinase-2 [K00844; EC 2.7.1.1]
* PFKL (123244810): ATP-dependent 6-phosphofructokinase, liver type isoform X1 [K00850; EC 2.7.1.11]
* PFKP (123249362): ATP-dependent 6-phosphofructokinase, platelet type [K00850; EC 2.7.1.11]
* PFKM (123249380): ATP-dependent 6-phosphofructokinase, muscle type isoform X1 [K00850; EC 2.7.1.11]
* PIK3CD (123240288): phosphatidylinositol 4,5-bisphosphate 3-kinase catalytic subunit delta isoform [K00922; EC 2.7.1.153]
* PIK3CB (123242322): phosphatidylinositol 4,5-bisphosphate 3-kinase catalytic subunit beta isoform isoform X1 [K00922; EC 2.7.1.153]
* PIK3CA (123242831): phosphatidylinositol 4,5-bisphosphate 3-kinase catalytic subunit alpha isoform [K00922; EC 2.7.1.153]
* 123231054: phosphoglycerate kinase 1-like [K00927; EC 2.7.2.3]
* 123231554: phosphoglycerate kinase 1-like [K00927; EC 2.7.2.3]
* 123245350: phosphoglycerate kinase 1-like [K00927; EC 2.7.2.3]
* 123245642: phosphoglycerate kinase 1-like [K00927; EC 2.7.2.3]
* PGK1 (123253858): phosphoglycerate kinase 1 [K00927; EC 2.7.2.3]
* PFKFB3 (123250601): 6-phosphofructo-2-kinase/fructose-2, 6-bisphosphatase 3 isoform X1 [K01103; EC 2.7.1.105, 3.1.3.46]
* PLCG1 (123237416): 1-phosphatidylinositol 4,5-bisphosphate phosphodiesterase gamma-1 isoform X1 [K01116; EC 3.1.4.11]
* ALDOA (123230905): fructose-bisphosphate aldolase A [K01623; EC 4.1.2.13]
* 123231377: fructose-bisphosphate aldolase A-like [K01623; EC 4.1.2.13]
* 123235793: fructose-bisphosphate aldolase A-like [K01623; EC 4.1.2.13]
* 123241969: fructose-bisphosphate aldolase A-like [K01623; EC 4.1.2.13]
* 123246995: fructose-bisphosphate aldolase A-like [K01623; EC 4.1.2.13]
* ALDOC (123247392): fructose-bisphosphate aldolase C [K01623; EC 4.1.2.13]
* 123249159: fructose-bisphosphate aldolase A [K01623; EC 4.1.2.13]
* 123252299: fructose-bisphosphate aldolase A-like [K01623; EC 4.1.2.13]
* 123255437: fructose-bisphosphate aldolase A-like [K01623; EC 4.1.2.13]
* 123255515: fructose-bisphosphate aldolase A-like [K01623; EC 4.1.2.13]
* ALDOB (123256020): fructose-bisphosphate aldolase B [K01623; EC 4.1.2.13]
* 123239987: alpha-enolase-like isoform X1 [K01689; EC 4.2.1.11]
* ENO1 (123243081): alpha-enolase isoform X1 [K01689; EC 4.2.1.11]
* 123243082: alpha-enolase-like [K01689; EC 4.2.1.11]
* ENO3 (123244668): beta-enolase [K01689; EC 4.2.1.11]
* 123246969: alpha-enolase-like [K01689; EC 4.2.1.11]
* ENO2 (123249045): gamma-enolase [K01689; EC 4.2.1.11]
* BCL2 (123238254): apoptosis regulator Bcl-2 [K02161]
* NFKB1 (123252239): nuclear factor NF-kappa-B p105 subunit [K02580]
* PIK3R1 (123236876): phosphatidylinositol 3-kinase regulatory subunit alpha isoform X1 [K02649]
* 123256513: phosphoinositide-3-kinase regulatory subunit alpha/beta/delta [K02649]
* 123256515: phosphoinositide-3-kinase regulatory subunit alpha/beta/delta [K02649]
* PRKCA (123245333): protein kinase C alpha type isoform X1 [K02677; EC 2.7.11.13]
* RPS6 (123231307): 40S ribosomal protein S6 [K02991]
* 123251511: small subunit ribosomal protein S6e [K02991]
* LTBR (123250690): tumor necrosis factor receptor superfamily member 3 [K03159]
* EIF4E1B (123235497): eukaryotic translation initiation factor 4E type 1B [K03259]
* EIF4E2 (123247585): eukaryotic translation initiation factor 4E type 2 isoform X1 [K03259]
* EIF4E (123251242): eukaryotic translation initiation factor 4E isoform X1 [K03259]
* RBX1 (123250747): E3 ubiquitin-protein ligase RBX1 [K03868; EC 2.3.2.32]
* CUL2 (123249627): cullin-2 isoform X1 [K03870]
* VHL (123230700): von Hippel-Lindau disease tumor suppressor [K03871]
* ELOC (123238618): elongin-C [K03872]
* 123240112: elongin-C [K03872]
* ELOB (123230960): elongin-B [K03873]
* SERPINE1 (123245045): plasminogen activator inhibitor 1 isoform X1 [K03982]
* EGF (123253141): pro-epidermal growth factor isoform X1 [K04357]
* EGFR (123247456): epidermal growth factor receptor [K04361; EC 2.7.10.1]
* MAP2K1 (123238040): dual specificity mitogen-activated protein kinase kinase 1 [K04368; EC 2.7.12.2]
* MAP2K2 (123243007): dual specificity mitogen-activated protein kinase kinase 2 [K04369; EC 2.7.12.2]
* MAPK3 (123230857): mitogen-activated protein kinase 3 [K04371; EC 2.7.11.24]
* MAPK1 (123245714): mitogen-activated protein kinase 1 isoform X1 [K04371; EC 2.7.11.24]
* MKNK2 (123243914): MAP kinase-interacting serine/threonine-protein kinase 2 isoform X1 [K04372; EC 2.7.11.1]
* MKNK1 (123247336): MAP kinase-interacting serine/threonine-protein kinase 1 isoform X1 [K04372; EC 2.7.11.1]
* AKT1 (123237620): RAC-alpha serine/threonine-protein kinase [K04456; EC 2.7.11.1]
* AKT2 (123242998): RAC-beta serine/threonine-protein kinase isoform X1 [K04456; EC 2.7.11.1]
* AKT3 (123247425): RAC-gamma serine/threonine-protein kinase [K04456; EC 2.7.11.1]
* CREBBP (123231726): CREB-binding protein [K04498; EC 2.3.1.48]
* EP300 (123250301): histone acetyltransferase p300 [K04498; EC 2.3.1.48]
* CAMK2G (123232945): calcium/calmodulin-dependent protein kinase type II subunit gamma isoform X1 [K04515; EC 2.7.11.17]
* CAMK2B (123233534): calcium/calmodulin-dependent protein kinase type II subunit beta [K04515; EC 2.7.11.17]
* CAMK2A (123237530): calcium/calmodulin-dependent protein kinase type II subunit alpha isoform X1 [K04515; EC 2.7.11.17]
* 123252280: calcium/calmodulin-dependent protein kinase type II subunit delta [K04515; EC 2.7.11.17]
* INS (123256044): insulin [K04526]
* INSR (123256825): insulin receptor [K04527; EC 2.7.10.1]
* IFNG (123250180): interferon gamma [K04687]
* RPS6KB1 (123245982): ribosomal protein S6 kinase beta-1 isoform X1 [K04688; EC 2.7.11.1]
* RPS6KB2 (123252917): ribosomal protein S6 kinase beta-2 [K04688; EC 2.7.11.1]
* STAT3 (123246960): signal transducer and activator of transcription 3 isoform X1 [K04692]
* RELA (123251290): transcription factor p65 isoform X1 [K04735]
* IL6R (123245733): interleukin-6 receptor subunit alpha [K05055]
* ERBB2 (123245551): receptor tyrosine-protein kinase erbB-2 isoform X1 [K05083; EC 2.7.10.1]
* IGF1R (123238083): insulin-like growth factor 1 receptor [K05087; EC 2.7.10.1]
* FLT1 (123241274): vascular endothelial growth factor receptor 1 [K05096; EC 2.7.10.1]
* 123253770: vascular endothelial growth factor receptor kdr-like [K05096; EC 2.7.10.1]
* TEK (123234658): angiopoietin-1 receptor [K05121; EC 2.7.10.1]
* IFNGR1 (123247976): interferon gamma receptor 1 [K05132]
* IFNGR2 (123242452): interferon gamma receptor 2 [K05133]
* IL6 (123255152): interleukin-6 [K05405]
* EPO (123246323): erythropoietin [K05437]
* VEGFA (123246427): vascular endothelial growth factor A [K05448]
* IGF1 (123250427): insulin-like growth factor I isoform X1 [K05459]
* ANGPT1 (123255219): angiopoietin-1 [K05465]
* ANGPT2 (123237008): angiopoietin-2 isoform X1 [K05466]
* ANGPT4 (123237389): angiopoietin-4 [K05467]
* PLCG2 (123237042): 1-phosphatidylinositol 4,5-bisphosphate phosphodiesterase gamma-2 [K05859; EC 3.1.4.11]
* TFRC (123242337): transferrin receptor protein 1 [K06503]
* CDKN1B (123248489): cyclin-dependent kinase inhibitor 1B [K06624]
* CDKN1A (123243800): cyclin-dependent kinase inhibitor 1 [K06625]
* MTOR (123240305): serine/threonine-protein kinase mTOR [K07203; EC 2.7.11.1]
* EIF4EBP1 (123236992): eukaryotic translation initiation factor 4E-binding protein 1 [K07205]
* SLC2A1 (123240420): solute carrier family 2, facilitated glucose transporter member 1 [K07299]
* HIF1A (123237751): hypoxia-inducible factor 1-alpha [K08268]
* EPAS1 (123236845): hypoxia-inducible factor 2 alpha [K09095]
* ARNT (123246755): aryl hydrocarbon receptor nuclear translocator [K09097]
* EGLN3 (123235924): prolyl hydroxylase EGLN3 [K09592; EC 1.14.11.29]
* EGLN2 (123240013): prolyl hydroxylase EGLN2 isoform X1 [K09592; EC 1.14.11.29]
* EGLN1 (123245463): egl nine homolog 1 isoform X1 [K09592; EC 1.14.11.29]
* TLR4 (123235393): toll-like receptor 4 [K10160]
* PDK1 (123239248): pyruvate dehydrogenase (acetyl-transferring) kinase isozyme 1, mitochondrial [K12077; EC 2.7.11.2]
* NPPA (123240966): natriuretic peptides A [K12334]
* NOS2 (123247380): nitric oxide synthase, inducible [K13241; EC 1.14.13.39]
* NOS3 (123250621): nitric oxide synthase, endothelial isoform X1 [K13242; EC 1.14.13.39]
* EDN1 (123231839): endothelin-1 [K16366]
* 123254579: metalloproteinase inhibitor 1 [K16451]
* PRKCB (123231861): protein kinase C beta type isoform X1 [K19662; EC 2.7.11.13]
* 123254168: protein kinase C gamma type-like [K19663; EC 2.7.11.13]
* 123255143: protein kinase C gamma type-like [K19663; EC 2.7.11.13]
* CYBB (123241617): NADPH oxidase 2 [K21421; EC 1.-.-.-]
